Organism: Fusarium phyllophilum. Proteins placed by automatic annotation (unreviewed entries).

Sub-pathway: (R)-pantoate from 3-methyl-2-oxobutanoate
Step 1 of 2: 3-methyl-2-oxobutanoate hydroxymethyltransferase (EC 2.1.2.11). Genes: FPHYL_11482 (A0A8H5MUC8)
  (6R)-5,10-methylene-5,6,7,8-tetrahydrofolate + 3-methyl-2-oxobutanoate + H2O = 2-dehydropantoate + (6S)-5,6,7,8-tetrahydrofolate [RHEA:11824]

Sub-pathway: (R)-pantothenate from (R)-pantoate and beta-alanine
Step 1 of 1: pantoate--beta-alanine ligase (AMP-forming) (EC 6.3.2.1). Genes: FPHYL_6049 (A0A8H5JUK4)
  (R)-pantoate + beta-alanine + ATP = (R)-pantothenate + AMP + diphosphate + H(+) [RHEA:10912]

Pathway: (R)-pantothenate biosynthesis (cofactor biosynthesis) in Fusarium phyllophilum.
